Photorespiration

Organism: Brassica rapa
Source: Plant Reactome R-BRA-1119312; GO: photorespiration (GO:0009853)

Inferred computationally, by protein orthology, from the curated rice pathway; names of forms and residue numbers follow that pathway's proteins.

Parent pathway: Metabolism and regulation

Steps (the source gives no order; links and order are inferred where one step's product is used by another):

Step 1: glycolate+O2 -> glyoxylate+H2O2
Inputs: glycolate
Outputs: glyoxylate
Location: peroxisomal matrix
Catalyst: Homologues of Glycolate oxidase, (S)-2-hydroxy-acid oxidase activity (EC 1.1.3.15)
Where:
  Homologues of Glycolate oxidase = any of A03p040980.1_BraROA, A05p044880.1_BraROA, A01p051350.1_BraROA, A01p051360.1_BraROA, A03p040990.1_BraROA
Followed by: step 4, step 2

Step 2: serine+glyoxylate -> glycine+hydroxypyruvate
Inputs: L-Ser + glyoxylate
Outputs: hydroxypyruvate + Gly
Location: peroxisomal matrix
Catalyst: Homologues of SGAT, L-serine:glyoxylate transaminase activity (EC 2.6.1.45)
Where:
  L-Ser = L-serine
  hydroxypyruvate = 3-hydroxypyruvic acid
  Gly = glycine
  Homologues of SGAT = any of A09p011450.1_BraROA, A03p048050.1_BraROA
Followed by: step 3

Step 3: hydroxypyruvate+NADH -> glycerate+NAD+
Inputs: hydroxypyruvate + NADH
Outputs: glycerate + NAD+
Location: peroxisomal matrix
Catalyst: Homologues of HPR, hydroxypyruvate reductase (NADH) activity (EC 1.1.1.29)
Where:
  glycerate = D-glyceric acid
  Homologues of HPR = any of A07g507620.1_BraROA, A07p039320.1_BraROA

Step 4: glyoxylate+glutamate -> glycine+alpha-ketoglutarate
Inputs: L-Glu + glyoxylate
Outputs: Gly + 2OG
Location: peroxisomal matrix
Catalyst: Homologues of GGAT, glycine:2-oxoglutarate transaminase activity (EC 2.6.1.4)
Where:
  L-Glu = L-glutamic acid
  2OG = 2-oxoglutarate(2-)
  Homologues of GGAT = any of A07p044020.1_BraROA, A07g505230.1_BraROA, A03g504730.1_BraROA, A09p053410.1_BraROA, A08p036570.1_BraROA

Step 5: D-ribulose-1,5-bisphosphate+O2 -> 2-phosphoglycolate+3-phosphoglycerate
Inputs: D-ribulose-1,5-bisphosphate + O2
Outputs: 2-phosphoglycolate + 3PG
Location: chloroplast
Catalyst: RuBisCO, ribulose-bisphosphate carboxylase activity (EC 4.1.1.39)
Where:
  D-ribulose-1,5-bisphosphate = D-ribose 1,5-bisphosphate
  2-phosphoglycolate = 2-phosphoglycolic acid
  3PG = 3-phosphonato-D-glycerate(3-)
  RuBisCO = complex of Homologues of rbcS, Ghost homologue of rbcL
  Homologues of rbcS = any of A04p015300.1_BraROA, A04p015380.1_BraROA, A04p020480.1_BraROA, A04p015280.1_BraROA, A02p020690.1_BraROA, A02p020720.1_BraROA, A07p025590.1_BraROA
Followed by: step 6

Step 6: 2-phosphoglycolate+H2O -> glycolate+phosphate
Inputs: 2-phosphoglycolate + H2O
Outputs: glycolate + phosphate
Location: chloroplast
Catalyst: A09p027280.1_BraROA, phosphoglycolate phosphatase activity (EC 3.1.3.18)
Where:
  glycolate = glycolic acid

Step 7: glycine+5,10-CH2-THF -> serine+THF
Inputs: Gly + 5,10-methylene-THF
Outputs: L-Ser + THF
Location: mitochondrial matrix
Where:
  5,10-methylene-THF = (6R)-5,10-methylenetetrahydrofolate(2-)
  THF = (6S)-5,6,7,8-tetrahydrofolate(2-)
Followed by: step 8

Step 8: glycine+NAD+THF -> 5,10-ch2-THF+CO2+NH3+NADH
Inputs: Gly + NAD+ + THF
Outputs: 5,10-methylene-THF + CO2 + NADH + NH3
Location: mitochondrial matrix
Catalyst: GDC, glycine dehydrogenase (decarboxylating) activity (EC 1.4.4.2)
Where:
  GDC = complex of GDC-H, Homologues of 2-oxoglutarate dehydrogenase, A01p005480.1_BraROA, Homologues of GDC-T
  GDC-H = any of A03g502640.1_BraROA, Homologues of GDC-H
  Homologues of GDC-H = any of A05p011900.1_BraROA, A09p043710.1_BraROA, A08p013540.1_BraROA
  Homologues of 2-oxoglutarate dehydrogenase = any of A06p005570.1_BraROA, A05p042200.1_BraROA
  Homologues of GDC-T = any of A08p041830.1_BraROA, A09p078180.1_BraROA
Followed by: step 7

Step 9: glycerate+ATP -> 3-phosphoglycerate+ADP
Inputs: glycerate + ATP
Outputs: ADP + 3PG
Location: chloroplast

Participating genes (31): A01p005480.1_BraROA, A01p051350.1_BraROA, A01p051360.1_BraROA, A02p020690.1_BraROA, A02p020720.1_BraROA, A03g502640.1_BraROA, A03g504730.1_BraROA, A03p040980.1_BraROA, A03p040990.1_BraROA, A03p048050.1_BraROA, A04p015280.1_BraROA, A04p015300.1_BraROA, A04p015380.1_BraROA, A04p020480.1_BraROA, A05p011900.1_BraROA, A05p042200.1_BraROA, A05p044880.1_BraROA, A06p005570.1_BraROA, A07g505230.1_BraROA, A07g507620.1_BraROA, A07p025590.1_BraROA, A07p039320.1_BraROA, A07p044020.1_BraROA, A08p013540.1_BraROA, A08p036570.1_BraROA, A08p041830.1_BraROA, A09p011450.1_BraROA, A09p027280.1_BraROA, A09p043710.1_BraROA, A09p053410.1_BraROA, A09p078180.1_BraROA